A KEGG organism pathway
Organism: Carlito syrichta (Philippine tarsier) (Eukaryotes > Animals > Mammals > Primates)
The steps and any description are KEGG's general ones. This genome's genes are matched to them by orthology.

Genes:
103260442: carbonyl reductase [NADPH] 1 isoform X1 [K00079; EC 1.1.1.184, 1.1.1.189, 1.1.1.197]
103262334: arylamine N-acetyltransferase 1-like [K00622; EC 2.3.1.5]
103263194: arylamine N-acetyltransferase 1 [K00622; EC 2.3.1.5]
UGT2A3 (103252848): UDP-glucuronosyltransferase 2A3 [K00699; EC 2.4.1.17]
103252849: UDP-glucuronosyltransferase 2B17-like isoform X1 [K00699; EC 2.4.1.17]
103252850: UDP-glucuronosyltransferase 2B17-like [K00699; EC 2.4.1.17]
103258264: UDP-glucuronosyltransferase 2B4-like isoform X1 [K00699; EC 2.4.1.17]
103258345: UDP-glucuronosyltransferase 1-1 isoform X1 [K00699; EC 2.4.1.17]
103266436: UDP-glucuronosyltransferase 2B4-like isoform X1 [K00699; EC 2.4.1.17]
UGT1A6 (103267534): UDP-glucuronosyltransferase 1-6 [K00699; EC 2.4.1.17]
103267536: UDP-glucuronosyltransferase 1-8-like [K00699; EC 2.4.1.17]
103267537: UDP-glucuronosyltransferase 1-8-like [K00699; EC 2.4.1.17]
103267538: UDP-glucuronosyltransferase 1-9-like [K00699; EC 2.4.1.17]
103272022: UDP-glucuronosyltransferase 2A2 isoform X1 [K00699; EC 2.4.1.17]
103272025: UDP-glucuronosyltransferase 2B4-like isoform X1 [K00699; EC 2.4.1.17]
103276019: UDP-glucuronosyltransferase 2B17-like isoform X1 [K00699; EC 2.4.1.17]
103276020: UDP-glucuronosyltransferase 2B20-like isoform X1 [K00699; EC 2.4.1.17]
103255107: microsomal glutathione S-transferase 1 [K00799; EC 2.5.1.18]
MGST2 (103259883): microsomal glutathione S-transferase 2 isoform X1 [K00799; EC 2.5.1.18]
103260052: glutathione S-transferase A3 isoform X1 [K00799; EC 2.5.1.18]
103260053: glutathione S-transferase A1-like [K00799; EC 2.5.1.18]
103260054: glutathione S-transferase A1-like [K00799; EC 2.5.1.18]
103260055: glutathione S-transferase A2-like [K00799; EC 2.5.1.18]
103260057: glutathione S-transferase A3-like [K00799; EC 2.5.1.18]
103260058: glutathione S-transferase A4 isoform X1 [K00799; EC 2.5.1.18]
103260062: glutathione S-transferase A3-like [K00799; EC 2.5.1.18]
103260063: glutathione S-transferase alpha-4-like [K00799; EC 2.5.1.18]
103260836: glutathione S-transferase theta-4-like [K00799; EC 2.5.1.18]
GSTO2 (103263407): glutathione S-transferase omega-2 isoform X1 [K00799; EC 2.5.1.18]
GSTO1 (103263410): glutathione S-transferase omega-1 isoform X2 [K00799; EC 2.5.1.18]
103263427: glutathione S-transferase Mu 1 isoform X1 [K00799; EC 2.5.1.18]
103263433: glutathione S-transferase Mu 2-like [K00799; EC 2.5.1.18]
103269077: glutathione S-transferase Mu 2 isoform X1 [K00799; EC 2.5.1.18]
GSTM3 (103269078): glutathione S-transferase Mu 3 isoform X1 [K00799; EC 2.5.1.18]
103269084: glutathione S-transferase Mu 2-like [K00799; EC 2.5.1.18]
103269085: glutathione S-transferase Mu 2 isoform X1 [K00799; EC 2.5.1.18]
103271334: glutathione S-transferase theta-2B-like isoform X1 [K00799; EC 2.5.1.18]
103271335: glutathione S-transferase theta-1 isoform X1 [K00799; EC 2.5.1.18]
103271348: LOW QUALITY PROTEIN: glutathione S-transferase theta-3-like [K00799; EC 2.5.1.18]
MGST3 (103273648): microsomal glutathione S-transferase 3 isoform X1 [K00799; EC 2.5.1.18]
103277301: glutathione S-transferase theta-4 [K00799; EC 2.5.1.18]
103255791: sulfotransferase 1A1 [K01014; EC 2.8.2.1]
103255795: sulfotransferase 1A1-like [K01014; EC 2.8.2.1]
103255803: sulfotransferase 1A1-like [K01014; EC 2.8.2.1]
103274181: sulfotransferase 1A1-like [K01014; EC 2.8.2.1]
EPHX1 (103269955): epoxide hydrolase 1 [K01253; EC 3.3.2.9]
HPGDS (103257094): hematopoietic prostaglandin D synthase [K04097; EC 5.3.99.2, 2.5.1.18]
CYP1A1 (103271646): cytochrome P450 1A1 isoform X1 [K07408; EC 1.14.14.1]
CYP1A2 (103271647): cytochrome P450 1A2 [K07409; EC 1.14.14.1]
CYP1B1 (103271895): cytochrome P450 1B1 [K07410; EC 1.14.14.1]
CYP2C125 (103250328): LOW QUALITY PROTEIN: cytochrome P450 2C3-like [K07413; EC 1.14.14.1]
CYP2C130 (103254835): cytochrome P450 2C3-like [K07413; EC 1.14.14.1]
CYP2C133 (103255987): cytochrome P450 2C3-like [K07413; EC 1.14.14.1]
CYP2C76 (103265697): cytochrome P450 2C3-like [K07413; EC 1.14.14.1]
CYP2C129 (103270233): cytochrome P450 2C3-like isoform X1 [K07413; EC 1.14.14.1]
CYP2C19 (103277163): cytochrome P450 2C19-like [K07413; EC 1.14.14.1]
110596230: cytochrome P450 2C21-like [K07413; EC 1.14.14.1]
CYP2E1 (103265545): cytochrome P450 2E1 [K07415; EC 1.14.14.-]
103261808: LOW QUALITY PROTEIN: cytochrome P450 3A4-like [K07424; EC 1.14.14.1]
103277234: LOW QUALITY PROTEIN: cytochrome P450 3A4-like [K07424; EC 1.14.14.1]
SULT2A1 (103256265): bile salt sulfotransferase [K11822; EC 2.8.2.14]
103268128: bile salt sulfotransferase-like isoform X2 [K11822; EC 2.8.2.14]
103272673: bile salt sulfotransferase-like [K11822; EC 2.8.2.14]
PTGS2 (103275362): prostaglandin G/H synthase 2 [K11987; EC 1.14.99.1]
GSTK1 (103271041): glutathione S-transferase kappa 1 isoform X2 [K13299; EC 2.5.1.18]
HSD11B1 (103262372): corticosteroid 11-beta-dehydrogenase isozyme 1 [K15680; EC 1.1.1.146]
CYP3A160 (103252931): cytochrome P450 3A5 isoform X1 [K17689; EC 1.14.13.32, 1.14.14.55, 1.14.14.56, 1.14.14.57, 1.14.14.73, 1.14.14.-]
CYP2C128 (103260641): cytochrome P450 2C20-like isoform X1 [K17718; EC 1.14.14.1]
CYP2C18 (103277155): cytochrome P450 2C18-like isoform X1 [K17720; EC 1.14.14.1]
CYP2C270 (103277060): cytochrome P450 2C19-like isoform X1 [K17721; EC 1.14.14.51, 1.14.14.52, 1.14.14.53, 1.14.14.75, 1.14.14.-]
GSTP1 (103252256): LOW QUALITY PROTEIN: glutathione S-transferase P [K23790; EC 2.5.1.18]

The pathway described above: Chemical carcinogenesis - DNA adducts - Carlito syrichta (Philippine tarsier)
KEGG pathway csyr05204
Class: Human Diseases > Cancer: overview

It has been estimated that exposure to environmental chemical carcinogens may contribute significantly to the causation of a sizable fraction, perhaps a majority, of human cancers. Human carcinogens act through a variety of genotoxic and non-genotoxic mechanisms. Genotoxic carcinogens can attack biological macromolecules such as DNA and RNA either directly or indirectly through metabolism, resulting in the formation of adducts with these macromolecules. If DNA adducts escape cellular repair mechanisms and persist, they may lead to miscoding, resulting in permanent mutations. Mutations cause an undefined number of cell changes, translated into aberrant protein expression and in changes in cell cycle control.
